Recognition of fungal and bacterial pathogens and immunity response

Organism: Brassica napus
Source: Plant Reactome R-BNA-9611432; GO: response to stress (GO:0006950)

Inferred computationally, by protein orthology, from the curated rice pathway; names of forms and residue numbers follow that pathway's proteins.

Parent pathway: Responses to stimuli: biotic stimuli and stresses

Steps, following the curated links (steps without a link are placed after those that make their inputs):

Step 1: Fungal recognition by LYP6 step 3: activation of Rac1
Equation: GTP [cytosol] + Rac1GTPase:GDP [plasma membrane] → GDP [cytosol] + Rac1GTPase:GTP [plasma membrane]
Catalysed by: chitin:LYP6:phospho-CERK1:RacGEF1 [plasma membrane], guanyl-nucleotide exchange factor activity
Where:
  Rac1GTPase:GDP = complex of Homologues of RAC1, GDP
  Homologues of RAC1 = any of RAC1 (LOC125610052), RAC1 (LOC106374298)
  Rac1GTPase:GTP = complex of Homologues of RAC1
  chitin:LYP6:phospho-CERK1:RacGEF1 = complex of chitin:LYP6, Homologues of phosphorylated-CERK1, Ghost homologue of RacGEF1
  chitin:LYP6 = complex of Ghost homologue of LYP6, chitin (from fungal pathogen)
  chitin (from fungal pathogen) = complex of GlcNAc
  GlcNAc = aldehydo-N-acetyl-D-glucosamine
  Homologues of phosphorylated-CERK1 = any of phospho-phosphorylated-CERK1 (LOC106445994), phospho-phosphorylated-CERK1 (LOC106396684)
  phospho-phosphorylated-CERK1 (LOC106445994): with phosphorylated residue
  phospho-phosphorylated-CERK1 (LOC106396684): with phosphorylated residue
Next: step 7

Step 2: Fungal recognition by LYP4 step 3: activation of Rac1
Equation: GTP [cytosol] + Rac1GTPase:GDP [plasma membrane] → GDP [cytosol] + Rac1GTPase:GTP [plasma membrane]
Catalysed by: chitin:LYP4:phospho-CERK1:RacGEF1 [plasma membrane], guanyl-nucleotide exchange factor activity
Where:
  chitin:LYP4:phospho-CERK1:RacGEF1 = complex of chitin:LYP4, Homologues of phosphorylated-CERK1, Ghost homologue of RacGEF1
  chitin:LYP4 = complex of Ghost homologue of LYP4, chitin (from fungal pathogen)
Next: step 7

Step 3: Fungal recognition Step 3: activation of Rac1 by Chitin: CEBiP:-phospho-CERK1:RacGEF1
Equation: GTP [cytosol] + 2 Rac1GTPase:GDP [plasma membrane] → GDP [cytosol] + Rac1GTPase:GTP [plasma membrane]
Catalysed by: Chitin:CEBiP:PhosCERK1:RacGEF1 [plasma membrane], guanyl-nucleotide exchange factor activity
Where:
  Chitin:CEBiP:PhosCERK1:RacGEF1 = complex of Ghost homologue of RacGEF1, Homologues of phosphorylated-CERK1, 2xCEBiP:Chitin
  2xCEBiP:Chitin = complex of 2 Ghost homologue of CEBiP, chitin (from fungal pathogen)
Next: step 7

Step 4: Bacterial pathogen recognition by LYP4 step 3: activation of Rac1
Equation: GTP [cytosol] + Rac1GTPase:GDP [plasma membrane] → GDP [cytosol] + Rac1GTPase:GTP [plasma membrane]
Catalysed by: peptidoglycan:LYP4:Phospho-CERK1:RacGEF1: [plasma membrane], guanyl-nucleotide exchange factor activity
Where:
  peptidoglycan:LYP4:Phospho-CERK1:RacGEF1: = complex of peptidoglycan:LYP4, Homologues of phosphorylated-CERK1, Ghost homologue of RacGEF1
  peptidoglycan:LYP4 = complex of Ghost homologue of LYP4, Peptidoglycan (from bacterial pathogen)
  Peptidoglycan (from bacterial pathogen) = complex of peptidoglycan
  peptidoglycan (as a complex) = complex of peptidoglycan
Next: step 7

Step 5: dephosphorylation of Rac1:GTP
Equation: GDP [cytosol] + Rac1GTPase:GTP [plasma membrane] → GTP [cytosol] + Rac1GTPase:GDP [plasma membrane]
Positive regulators: Homologues of SPIN6 [nucleoplasm]
Where:
  Homologues of SPIN6 = any of LOC106367880, LOC106424584, LOC106371814, LOC106425792, GSBRNA2T00135731001, LOC106380762

Step 6: Bacterial recognition by LYP6 step3:activation of Rac1 by LYP6:phospho-CERK1:RacGEF1
Equation: GTP [cytosol] + Rac1GTPase:GDP [plasma membrane] → GDP [cytosol] + Rac1GTPase:GTP [plasma membrane]
Catalysed by: peptidoglycan:LYP6:phospho-CERK1:RacGEF1: [plasma membrane], GTP-dependent protein kinase activity (EC 2.7.11)
Where:
  peptidoglycan:LYP6:phospho-CERK1:RacGEF1: = complex of peptidoglycan:LYP6, Homologues of phosphorylated-CERK1, Ghost homologue of RacGEF1
  peptidoglycan:LYP6 = complex of Ghost homologue of LYP6, Peptidoglycan (from bacterial pathogen)
Next: step 7

Step 7: RBOHB generate superoxide in plasma membrane in response to biotic stress
Equation: O2 + NADPH → NADP+ + H+ + O2.-
Compartment: cytosol
Catalysed by: Homologues of phosphorylated-RBOHB [plasma membrane], oxidoreductase activity, acting on NAD(P)H (EC 1.6)
Where:
  O2.- = superoxide
  Homologues of phosphorylated-RBOHB = any of phospho-phosphorylated-RBOHB (GSBRNA2T00122280001), phospho-phosphorylated-RBOHB (GSBRNA2T00019314001)
  phospho-phosphorylated-RBOHB (GSBRNA2T00122280001): with phosphorylated residue
  phospho-phosphorylated-RBOHB (GSBRNA2T00019314001): with phosphorylated residue

Step 8: phosphorylation of SPL11
Equation: Homologues of SPL11 → Homologues of phosphorylated-SPL11
Compartment: nucleoplasm
Catalysed by: Homologues of SPIN6, protein kinase activity
Where:
  Homologues of SPL11 = any of SPL11 (GSBRNA2T00050378001), SPL11 (GSBRNA2T00125745001), SPL11 (GSBRNA2T00144069001), SPL11 (GSBRNA2T00125746001), SPL11 (GSBRNA2T00127876001), SPL11 (LOC106347535)
  Homologues of phosphorylated-SPL11 = any of phospho-phosphorylated-SPL11 (GSBRNA2T00050378001), phospho-phosphorylated-SPL11 (GSBRNA2T00125745001), phospho-phosphorylated-SPL11 (GSBRNA2T00144069001), phospho-phosphorylated-SPL11 (GSBRNA2T00125746001), phospho-phosphorylated-SPL11 (GSBRNA2T00127876001), phospho-phosphorylated-SPL11 (LOC106347535)
  phospho-phosphorylated-SPL11 (GSBRNA2T00050378001): with phosphorylated residue
  phospho-phosphorylated-SPL11 (GSBRNA2T00125745001): with phosphorylated residue
  phospho-phosphorylated-SPL11 (GSBRNA2T00144069001): with phosphorylated residue
  phospho-phosphorylated-SPL11 (GSBRNA2T00125746001): with phosphorylated residue
  phospho-phosphorylated-SPL11 (GSBRNA2T00127876001): with phosphorylated residue
  phospho-phosphorylated-SPL11 (LOC106347535): with phosphorylated residue

Step 9: ubiquitination of SPIN6
Equation: Homologues of SPIN6 → Homologues of SPIN6 ubi
Compartment: nucleoplasm
Catalysed by: Homologues of phosphorylated-SPL11, ubiquitin-ubiquitin ligase activity
Where:
  Homologues of SPIN6 ubi = any of LOC106367880 {ubiquitinylated lysine}, LOC106424584 {ubiquitinylated lysine}, LOC106371814 {ubiquitinylated lysine}, LOC106425792 {ubiquitinylated lysine}, GSBRNA2T00135731001 {ubiquitinylated lysine}, LOC106380762 {ubiquitinylated lysine}

Step 10: ubiquitination of SDS2
Equation: Homologues of phosphorylated-SDS2 [plasma membrane] → Homologues of ubiquitinated-SDS2 [cytosol]
Catalysed by: Homologues of phosphorylated-SPL11 [plasma membrane], ubiquitin protein ligase activity
Where:
  Homologues of phosphorylated-SDS2 = any of phospho-phosphorylated-SDS2 (GSBRNA2T00096203001), phospho-phosphorylated-SDS2 (GSBRNA2T00105296001), phospho-phosphorylated-SDS2 (GSBRNA2T00057400001), phospho-phosphorylated-SDS2 (LOC106367004), phospho-phosphorylated-SDS2 (GSBRNA2T00078964001), phospho-phosphorylated-SDS2 (GSBRNA2T00057110001), phospho-phosphorylated-SDS2 (GSBRNA2T00008887001), phospho-phosphorylated-SDS2 (GSBRNA2T00105297001), phospho-phosphorylated-SDS2 (LOC106400964), phospho-phosphorylated-SDS2 (GSBRNA2T00105325001), phospho-phosphorylated-SDS2 (GSBRNA2T00015143001), phospho-phosphorylated-SDS2 (GSBRNA2T00141858001), phospho-phosphorylated-SDS2 (LOC106415427), phospho-phosphorylated-SDS2 (GSBRNA2T00057397001), phospho-phosphorylated-SDS2 (GSBRNA2T00057109001), phospho-phosphorylated-SDS2 (GSBRNA2T00023499001), phospho-phosphorylated-SDS2 (GSBRNA2T00057399001), phospho-phosphorylated-SDS2 (GSBRNA2T00105299001), phospho-phosphorylated-SDS2 (GSBRNA2T00152526001), phospho-phosphorylated-SDS2 (LOC106418416)
  phospho-phosphorylated-SDS2 (GSBRNA2T00096203001): with phosphorylated residue
  phospho-phosphorylated-SDS2 (GSBRNA2T00105296001): with phosphorylated residue
  phospho-phosphorylated-SDS2 (GSBRNA2T00057400001): with phosphorylated residue
  phospho-phosphorylated-SDS2 (LOC106367004): with phosphorylated residue
  phospho-phosphorylated-SDS2 (GSBRNA2T00078964001): with phosphorylated residue
  phospho-phosphorylated-SDS2 (GSBRNA2T00057110001): with phosphorylated residue
  phospho-phosphorylated-SDS2 (GSBRNA2T00008887001): with phosphorylated residue
  phospho-phosphorylated-SDS2 (GSBRNA2T00105297001): with phosphorylated residue
  phospho-phosphorylated-SDS2 (LOC106400964): with phosphorylated residue
  phospho-phosphorylated-SDS2 (GSBRNA2T00105325001): with phosphorylated residue
  phospho-phosphorylated-SDS2 (GSBRNA2T00015143001): with phosphorylated residue
  phospho-phosphorylated-SDS2 (GSBRNA2T00141858001): with phosphorylated residue
  phospho-phosphorylated-SDS2 (LOC106415427): with phosphorylated residue
  phospho-phosphorylated-SDS2 (GSBRNA2T00057397001): with phosphorylated residue
  phospho-phosphorylated-SDS2 (GSBRNA2T00057109001): with phosphorylated residue
  phospho-phosphorylated-SDS2 (GSBRNA2T00023499001): with phosphorylated residue
  phospho-phosphorylated-SDS2 (GSBRNA2T00057399001): with phosphorylated residue
  phospho-phosphorylated-SDS2 (GSBRNA2T00105299001): with phosphorylated residue
  phospho-phosphorylated-SDS2 (GSBRNA2T00152526001): with phosphorylated residue
  phospho-phosphorylated-SDS2 (LOC106418416): with phosphorylated residue
  Homologues of ubiquitinated-SDS2 = any of ubiquitinated-SDS2 (GSBRNA2T00096203001), ubiquitinated-SDS2 (GSBRNA2T00105296001), ubiquitinated-SDS2 (GSBRNA2T00057400001), ubiquitinated-SDS2 (LOC106367004), ubiquitinated-SDS2 (GSBRNA2T00078964001), ubiquitinated-SDS2 (GSBRNA2T00057110001), ubiquitinated-SDS2 (GSBRNA2T00008887001), ubiquitinated-SDS2 (GSBRNA2T00105297001), ubiquitinated-SDS2 (LOC106400964), ubiquitinated-SDS2 (GSBRNA2T00105325001), ubiquitinated-SDS2 (GSBRNA2T00015143001), ubiquitinated-SDS2 (GSBRNA2T00141858001), ubiquitinated-SDS2 (LOC106415427), ubiquitinated-SDS2 (GSBRNA2T00057397001), ubiquitinated-SDS2 (GSBRNA2T00057109001), ubiquitinated-SDS2 (GSBRNA2T00023499001), ubiquitinated-SDS2 (GSBRNA2T00057399001), ubiquitinated-SDS2 (GSBRNA2T00105299001), ubiquitinated-SDS2 (GSBRNA2T00152526001), ubiquitinated-SDS2 (LOC106418416)
  ubiquitinated-SDS2 (GSBRNA2T00096203001): with ubiquitinylated lysine
  ubiquitinated-SDS2 (GSBRNA2T00105296001): with ubiquitinylated lysine
  ubiquitinated-SDS2 (GSBRNA2T00057400001): with ubiquitinylated lysine
  ubiquitinated-SDS2 (LOC106367004): with ubiquitinylated lysine
  ubiquitinated-SDS2 (GSBRNA2T00078964001): with ubiquitinylated lysine
  ubiquitinated-SDS2 (GSBRNA2T00057110001): with ubiquitinylated lysine
  ubiquitinated-SDS2 (GSBRNA2T00008887001): with ubiquitinylated lysine
  ubiquitinated-SDS2 (GSBRNA2T00105297001): with ubiquitinylated lysine
  ubiquitinated-SDS2 (LOC106400964): with ubiquitinylated lysine
  ubiquitinated-SDS2 (GSBRNA2T00105325001): with ubiquitinylated lysine
  ubiquitinated-SDS2 (GSBRNA2T00015143001): with ubiquitinylated lysine
  ubiquitinated-SDS2 (GSBRNA2T00141858001): with ubiquitinylated lysine
  ubiquitinated-SDS2 (LOC106415427): with ubiquitinylated lysine
  ubiquitinated-SDS2 (GSBRNA2T00057397001): with ubiquitinylated lysine
  ubiquitinated-SDS2 (GSBRNA2T00057109001): with ubiquitinylated lysine
  ubiquitinated-SDS2 (GSBRNA2T00023499001): with ubiquitinylated lysine
  ubiquitinated-SDS2 (GSBRNA2T00057399001): with ubiquitinylated lysine
  ubiquitinated-SDS2 (GSBRNA2T00105299001): with ubiquitinylated lysine
  ubiquitinated-SDS2 (GSBRNA2T00152526001): with ubiquitinylated lysine
  ubiquitinated-SDS2 (LOC106418416): with ubiquitinylated lysine

Step 11: phosphorylation of RLCK176
Equation: Homologues of RLCK176 → Homologues of phosphorylated-RLCK176
Compartment: cytosol
Catalysed by: Homologues of phosphorylated-SDS2 [plasma membrane], protein kinase activity
Where:
  Homologues of RLCK176 = any of RLCK176 (GSBRNA2T00122898001), RLCK176 (LOC106352626), RLCK176 (GSBRNA2T00122190001), RLCK176 (LOC125575574), RLCK176 (GSBRNA2T00101663001), RLCK176 (GSBRNA2T00031666001), RLCK176 (LOC106391218), RLCK176 (GSBRNA2T00138861001), RLCK176 (LOC106348619), RLCK176 (LOC106446911)
  Homologues of phosphorylated-RLCK176 = any of phospho-phosphorylated-RLCK176 (GSBRNA2T00122898001), phospho-phosphorylated-RLCK176 (LOC106352626), phospho-phosphorylated-RLCK176 (GSBRNA2T00122190001), phospho-phosphorylated-RLCK176 (LOC125575574), phospho-phosphorylated-RLCK176 (GSBRNA2T00101663001), phospho-phosphorylated-RLCK176 (GSBRNA2T00031666001), phospho-phosphorylated-RLCK176 (LOC106391218), phospho-phosphorylated-RLCK176 (GSBRNA2T00138861001), phospho-phosphorylated-RLCK176 (LOC106348619), phospho-phosphorylated-RLCK176 (LOC106446911)
  phospho-phosphorylated-RLCK176 (GSBRNA2T00122898001): with phosphorylated residue
  phospho-phosphorylated-RLCK176 (LOC106352626): with phosphorylated residue
  phospho-phosphorylated-RLCK176 (GSBRNA2T00122190001): with phosphorylated residue
  phospho-phosphorylated-RLCK176 (LOC125575574): with phosphorylated residue
  phospho-phosphorylated-RLCK176 (GSBRNA2T00101663001): with phosphorylated residue
  phospho-phosphorylated-RLCK176 (GSBRNA2T00031666001): with phosphorylated residue
  phospho-phosphorylated-RLCK176 (LOC106391218): with phosphorylated residue
  phospho-phosphorylated-RLCK176 (GSBRNA2T00138861001): with phosphorylated residue
  phospho-phosphorylated-RLCK176 (LOC106348619): with phosphorylated residue
  phospho-phosphorylated-RLCK176 (LOC106446911): with phosphorylated residue

Step 12: phosphorylation of RBOHB by SDS2 complex
Equation: Homologues of RBOHB → Homologues of phosphorylated-RBOHB
Compartment: plasma membrane
Catalysed by: Homologues of phosphorylated-RLCK176 [cytosol], protein kinase activity
Where:
  Homologues of RBOHB = any of RBOHB (GSBRNA2T00122280001), RBOHB (GSBRNA2T00019314001)

Step 13: Superoxide dismutase cytosol
Equation: H+ + O2.- → O2 + H2O2
Compartment: cytosol
Catalysed by: Homologues of copper/zinc superoxide dismutase, superoxide dismutase copper chaperone activity
Where:
  Homologues of copper/zinc superoxide dismutase = any of GSBRNA2T00156205001, LOC106411572
Follows, from another pathway: RBOHs generate superoxide from oxygen in plasma membrane (in Generation of superoxide radicals)
Leads on, in another pathway, to: Catalase cytosol (in Removal of superoxide radicals)

Participating genes (50): GSBRNA2T00008887001, GSBRNA2T00015143001, GSBRNA2T00019314001, GSBRNA2T00023499001, GSBRNA2T00031666001, GSBRNA2T00050378001, GSBRNA2T00057109001, GSBRNA2T00057110001, GSBRNA2T00057397001, GSBRNA2T00057399001, GSBRNA2T00057400001, GSBRNA2T00078964001, GSBRNA2T00096203001, GSBRNA2T00101663001, GSBRNA2T00105296001, GSBRNA2T00105297001, GSBRNA2T00105299001, GSBRNA2T00105325001, GSBRNA2T00122190001, GSBRNA2T00122280001, GSBRNA2T00122898001, GSBRNA2T00125745001, GSBRNA2T00125746001, GSBRNA2T00127876001, GSBRNA2T00135731001, GSBRNA2T00138861001, GSBRNA2T00141858001, GSBRNA2T00144069001, GSBRNA2T00152526001, GSBRNA2T00156205001, LOC106347535, LOC106348619, LOC106352626, LOC106367004, LOC106367880, LOC106371814, LOC106374298, LOC106380762, LOC106391218, LOC106396684, LOC106400964, LOC106411572, LOC106415427, LOC106418416, LOC106424584, LOC106425792, LOC106445994, LOC106446911, LOC125575574, LOC125610052